Iron-sulfur cluster biosynthesis in Thermoanaerobacter brockii subsp. finnii Ako-1

Class: Cofactor biosynthesis. Proteins placed by automatic annotation (unreviewed entries).

Member: cysteine desulfurase (EC 2.8.1.7). Genes: iscS (Thebr_0288, E8UUH0)
  (sulfur carrier)-H + L-cysteine = (sulfur carrier)-SH + L-alanine [RHEA:43892]
